Organism: Deinococcus humi. Proteins placed by automatic annotation (unreviewed entries).

Member: acyl phosphate:glycerol-3-phosphate acyltransferase (EC 2.3.1.275). Genes: plsY (HNQ08_000741, A0A7W8JR33), plsY (HNQ08_000750, A0A7W8NDJ4), plsY (HNQ08_004717, A0A7W8NGJ7)
  an acyl phosphate + sn-glycerol 3-phosphate = a 1-acyl-sn-glycero-3-phosphate + phosphate [RHEA:34075]
Member: phosphate acyltransferase (EC 2.3.1.274). Genes: plsX (HNQ08_003182, A0A7W8JW46)
  a fatty acyl-[ACP] + phosphate = an acyl phosphate + holo-[ACP] [RHEA:42292]

Pathway: phospholipid metabolism (lipid metabolism) in Deinococcus humi.
